Organism: Litchfieldella anticariensis FP35 = DSM 16096. Proteins placed by automatic annotation (unreviewed entries).

Other members. Genes: L861_14975 (S2KJP9), L861_18820 (S2L708)

Pathway: siroheme biosynthesis (porphyrin-containing compound metabolism) in Litchfieldella anticariensis FP35 = DSM 16096.
